Pyruvate metabolism in Paenibacillus naphthalenovorans 32O Y
Subsystem of EMBL GEMs Paenibacillus naphthalenovorans 32O Y, a genome-scale metabolic model of Paenibacillus naphthalenovorans 32O Y. It holds 8 reactions and 10 genes.
The model file names no subsystems; reactions are grouped by the subsystem or pathway that their identifiers have in BiGG, VMH, KEGG or MetaCyc, so a group may be only a fragment of its pathway.

reaction | equation | compartment | EC | gene rule | PMID
ACKr: Acetate kinase | Acetate + ATP <-> Acetyl phosphate + ADP | cytosol | 2.7.2.15 | WP_062407730.1 | -
ACS: Acetyl-CoA synthetase | Acetate + ATP + CoA -> Acetyl-CoA + AMP + Diphosphate | cytosol | 6.2.1.1 | WP_062407832.1 | -
ACALD: Acetaldehyde dehydrogenase (acetylating) | Acetaldehyde + CoA + NAD+ <-> Acetyl-CoA + H+ + NADH | cytosol | 1.2.1.10 | WP_062406366.1 | -
SUCOAACTr: Succinyl-CoA:acetate CoA transferase | Acetate + Succinyl-CoA <-> Acetyl-CoA + Succinate | cytosol | 2.8.3.18 | WP_062410005.1 | -
ALR3: Aldose reductase (acetol) | Acetol + H+ + NADPH -> (S)-Propane-1,2-diol + NADP+ | cytosol | - | - | -
LacR: Lactate racemase | L-Lactate <-> D-Lactate | cytosol | 5.1.2.1 | WP_062411078.1 | -
ALCD2ir: Alcohol dehydrogenase  reverse rxn  acetaldehyde   ethanol | Acetaldehyde + H+ + NADH -> Ethanol + NAD+ | cytosol | 1.1.1.71 | WP_054817375.1 or WP_062409292.1 | -
ALCD2x: Alcohol dehydrogenase (ethanol) | Ethanol + NAD+ <-> Acetaldehyde + H+ + NADH | cytosol | 1.1.1.71 | WP_054817375.1 or WP_054817465.1 or WP_062409291.1 or WP_062409292.1 or WP_062411120.1 | -